Pathway: Pantothenate and CoA biosynthesis - Enoplosus armatus (old wife)
KEGG pathway earm00770
Organism: Enoplosus armatus (old wife) (Eukaryotes > Animals > Fishes > other Teleostei)
Projected from a reference pathway through KEGG orthologs, so not all of it need apply to this organism.
Only part of this genome's gene assignments is listed here.
Class: Metabolism > Metabolism of cofactors and vitamins

Coenzyme A biosynthesis, pantothenate => CoA (module M00120, complete in this genome):
Step 1: Pantothenate => D-4'-Phosphopantothenate. ATP + Pantothenate <=> ADP + D-4'-Phosphopantothenate (R03018, EC 2.7.1.33). Catalysed by type II pantothenate kinase: pank1a (139294216), pank2 (139297274).
Step 2: D-4'-Phosphopantothenate => (R)-4'-Phosphopantothenoyl-L-cysteine. ATP + D-4'-Phosphopantothenate + L-Cysteine <=> AMP + Diphosphate + (R)-4'-Phosphopantothenoyl-L-cysteine (R04230, EC 6.3.2.51). Catalysed by phosphopantothenate---cysteine ligase (ATP): ppcs (139282579).
Step 3: (R)-4'-Phosphopantothenoyl-L-cysteine => Pantetheine 4'-phosphate. (R)-4'-Phosphopantothenoyl-L-cysteine <=> Pantetheine 4'-phosphate + CO2 (R03269, EC 4.1.1.36). Catalysed by phosphopantothenoylcysteine decarboxylase: ppcdc (139286925).
Step 4: Pantetheine 4'-phosphate <=> Dephospho-CoA. ATP + Pantetheine 4'-phosphate <=> Diphosphate + Dephospho-CoA (R03035, EC 2.7.7.3). Catalysed by phosphopantetheine adenylyltransferase / dephospho-CoA kinase: coasy (139303203).
Step 5: Dephospho-CoA => CoA. ATP + Dephospho-CoA <=> ADP + CoA (R00130, EC 2.7.1.24). Catalysed by phosphopantetheine adenylyltransferase / dephospho-CoA kinase: coasy.

Further reactions:
* L-Valine <=> 3-Methyl-2-oxobutanoic acid. L-Valine + 2-Oxoglutarate <=> 3-Methyl-2-oxobutanoic acid + L-Glutamate (R01214, EC 2.6.1.42). Catalysed by branched-chain amino acid aminotransferase: bcat2 (139299827), bcat1 (139304988).
* 3-Aminopropanal => beta-Alanine. 3-Aminopropanal + NAD+ + H2O <=> beta-Alanine + NADH + H+ (R00904, EC 1.2.1.3). Catalysed by aldehyde dehydrogenase (NAD+): 139284933, 139284942, 139289772, aldh3a2b (139295058), aldh16a1 (139300359).
* Pantetheine 4'-phosphate <=> Dephospho-CoA. Dephospho-CoA + H2O <=> Pantetheine 4'-phosphate + AMP (R03036, EC 3.6.1.9). Catalysed by ectonucleotide pyrophosphatase/phosphodiesterase family member 1/3: 139298510, enpp1 (139302101).
* CoA + Apo-[acyl-carrier protein] => Acyl-carrier protein + Adenosine 3',5'-bisphosphate. CoA + Apo-[acyl-carrier protein] <=> Adenosine 3',5'-bisphosphate + Acyl-carrier protein (R01625, EC 2.7.8.-). Catalysed by 4'-phosphopantetheinyl transferase: aasdhppt (139285732).
* 5,6-Dihydrouracil <=> Uracil. 5,6-Dihydrouracil + NADP+ <=> Uracil + NADPH + H+ (R00978, EC 1.3.1.2). Catalysed by dihydropyrimidine dehydrogenase (NADP+): dpydb (139296470).
* 3-Ureidopropionate => beta-Alanine. 3-Ureidopropionate + H2O <=> beta-Alanine + CO2 + Ammonia (R00905, EC 3.5.1.6). Catalysed by beta-ureidopropionase: upb1 (139284590).
* Pantetheine => Pantetheine 4'-phosphate. ATP + Pantetheine <=> ADP + Pantetheine 4'-phosphate (R02971, EC 2.7.1.33). Catalysed by type II pantothenate kinase: pank1a, pank2.
* N-((R)-Pantothenoyl)-L-cysteine => (R)-4'-Phosphopantothenoyl-L-cysteine. ATP + N-((R)-Pantothenoyl)-L-cysteine <=> ADP + (R)-4'-Phosphopantothenoyl-L-cysteine (R04391, EC 2.7.1.33). Catalysed by type II pantothenate kinase: pank1a, pank2.

Modules complete in this genome:
* Coenzyme A biosynthesis, pantothenate => CoA (M00120)
